AGORA2 Ochrobactrum anthropi CTS 325: Cholesterol metabolism
Organism: Ochrobactrum anthropi CTS 325
5 reactions and 9 genes.
Reactions are grouped by the subsystem they have in other AGORA2 strains.

1. Dimethylallyltranstransferase, EC 2.5.1.1
   Dimethylallyl diphosphate + Isopentenyl diphosphate → Geranyl diphosphate + Diphosphate  (cytoplasm)
   Genes: unknown gene and Q7K_RS0120975 and unknown genes

2. Geranyltranstransferase, EC 2.5.1.10
   Geranyl diphosphate + Isopentenyl diphosphate → Farnesyl diphosphate + Diphosphate  (cytoplasm)
   Genes: unknown genes and Q7K_RS0120975 and unknown gene) or Q7K_RS0120975

3. Farnesyltranstransferase, EC 2.5.1.29
   Farnesyl diphosphate + Isopentenyl diphosphate → 2-trans,6-trans,10-trans-geranylgeranyl diphosphate(3-) + Diphosphate  (cytoplasm)
   Genes: Q7K_RS0119920 or WP_010661253.1

4. Farnesyltranstransferase (Trans, Trans, Cis-Geranylgeranyl Diphosphate-Generating), EC 2.5.1.-
   Farnesyl diphosphate + Isopentenyl diphosphate → Diphosphate + trans,trans,cis-Geranylgeranyl diphosphate  (cytoplasm)
   Genes: Q7K_RS0113165

5. Squalene epoxidase (nad[c])
   H+ + NADH + O2 + squalene → (S)-2,3-epoxysqualene + H2O + NAD+  (cytoplasm)
   Genes: WP_010658257.1 or sodC [WP_010659014.1] or WP_010661794.1 or WP_010661565.1 or WP_010661781.1

Genes: Q7K_RS0120975, Q7K_RS0119920, WP_010661253.1, Q7K_RS0113165, WP_010658257.1, sodC, WP_010661794.1, WP_010661565.1, WP_010661781.1